Glyoxylate cycle in Pseudovibrio exalbescens

Class: Carbohydrate metabolism. Proteins placed by automatic annotation (unreviewed entries).

Sub-pathway: (S)-malate from isocitrate
Step 2 of 2: malate synthase (EC 2.3.3.9). Genes: glcB (A3843_01990, A0A1U7JM13)
  glyoxylate + acetyl-CoA + H2O = (S)-malate + CoA + H(+) [RHEA:18181]
